Chromatin organisation > post-translational histone modification > histone deacetylation > HD1 histone deacetylase family
Brassica oleracea, MapMan bin assignment (PLAZA 5.0)

Identifier: 12.3.2.1
Parent bin: Chromatin organisation > post-translational histone modification > histone deacetylation
Child terms with annotated genes: Chromatin organisation > post-translational histone modification > histone deacetylation > HD1 histone deacetylase family > class-I histone deacetylase activities (28); Chromatin organisation > post-translational histone modification > histone deacetylation > HD1 histone deacetylase family > class-II histone deacetylase (6); Chromatin organisation > post-translational histone modification > histone deacetylation > HD1 histone deacetylase family > class-III histone deacetylase (1)

Chromatin organisation > post-translational histone modification > histone deacetylation > HD1 histone deacetylase family > class-I histone deacetylase activities (28):
BolC8t49955H, BolC2t06677H, BolC9t59599H, BolC5t29610H, BolC5t30478H, BolC6t38755H, BolC9t54001H, BolC3t13287H, BolC8t50370H, BolC3t19205H, BolC2t09259H, BolC1t05951H, BolC3t15361H, BolC3t18606H, BolC9t53830H, BolC7t45201H, BolC8t52529H, BolC3t12968H, BolC8t49958H, BolC3t18610H, BolC6t39465H, BolC4t24149H, BolC6t39942H, BolC1t05736H, BolC8t51826H,
BolC1t03619H, BolC4t22280H, BolC8t49565H

Chromatin organisation > post-translational histone modification > histone deacetylation > HD1 histone deacetylase family > class-II histone deacetylase (6):
BolC1t00500H, BolC3t17246H, BolC5t33437H, BolC7t45003H, BolC8t52529H, BolC9t53720H

Chromatin organisation > post-translational histone modification > histone deacetylation > HD1 histone deacetylase family > class-III histone deacetylase (1):
BolC7t44725H
